Organism: Acidipropionibacterium virtanenii. Proteins placed by automatic annotation (unreviewed entries).

Other members. Genes: acpP_2 (JS278_01838, A0A344UUP9)

Pathway: fatty acid biosynthesis (lipid metabolism) in Acidipropionibacterium virtanenii.
